Squalene and cholesterol synthesis in Streptococcus constellatus subsp pharyngis SK1060
Subsystem of AGORA2 Streptococcus constellatus subsp pharyngis SK1060, a genome-scale metabolic model of Streptococcus constellatus subsp pharyngis SK1060, version 2.01. It holds 6 reactions and 10 genes.

1. Hydroxymethylglutaryl CoA reductase (ir), EC 1.1.1.88
   2 proton + Hydroxymethylglutaryl-CoA + 2 Nicotinamide adenine dinucleotide - reduced -> Coenzyme A + (R)-mevalonate + 2 Nicotinamide adenine dinucleotide  (cytosol)
   Genes: g.23362.CDS.2001
   MetaNetX MNXR14942

2. Mevalonate Kinase (ATP) Cytosol
   ATP + (R)-mevalonate -> (R)-5-phosphonatomevalonate(3-) + ADP + proton  (cytosol)
   Genes: ((g.23362.CDS.2279)) or ((g.23362.CDS.1601))
   MetaNetX MNXR3507

3. Phosphomevalonate Kinase, Cytosol
   (R)-5-phosphonatomevalonate(3-) + ATP -> (R)-5-Diphosphomevalonate + ADP  (cytosol)
   Genes: g.23362.CDS.1956 or g.23362.CDS.2335 or g.23362.CDS.2024
   MetaNetX MNXR69766

4. Diphosphomevalonate Decarboxylase, Cytosol
   (R)-5-Diphosphomevalonate + ATP -> ADP + Carbon dioxide + Isopentenyl diphosphate + hydrogenphosphate  (cytosol)
   Genes: g.23362.CDS.2392 or g.23362.CDS.2217
   MetaNetX MNXR68753

5. Isopentenyl-Diphosphate D-Isomerase, EC 5.3.3.2
   Isopentenyl diphosphate <-> Dimethylallyl diphosphate  (cytosol)
   Genes: g.23362.CDS.2203
   Rhea 23287; KEGG R01123; MetaNetX MNXR100796

6. Hydroxymethylglutaryl CoA synthase, EC 2.3.3.10
   Coenzyme A + proton + Hydroxymethylglutaryl-CoA <-> Acetoacetyl-CoA + Acetyl-CoA + Water  (cytosol)
   Genes: g.23362.CDS.2008
   MetaNetX MNXR100660